# Nucleotide metabolism > pyrimidines > phosphotransfers > uridylate kinase

Organism: Ceratophyllum demersum
Source: MapMan bin assignment (PLAZA 5.0)

Genes assigned to this bin (3):
- CDE04G2172
- CDE04G3344
- CDE12G0805

Identifier: 6.2.3.1
Parent bin: Nucleotide metabolism > pyrimidines > phosphotransfers
